Organism: Eucalyptus grandis
Source: PlantRegMap
Method: promoter scan with the factor's binding motif, no further support

Genes with the motif in their promoter (137):
Eucgr.I00936, Eucgr.K01433, Eucgr.G00012, Eucgr.F02814, Eucgr.F00226, Eucgr.F02354, Eucgr.D02193, Eucgr.G03244, Eucgr.C00833, Eucgr.K00896, Eucgr.E03374, Eucgr.J02300, Eucgr.J01860, Eucgr.F01454, Eucgr.G01523, Eucgr.B00149, Eucgr.K02913, Eucgr.G02230, Eucgr.B00682, Eucgr.H04679, Eucgr.B02203, Eucgr.C03976, Eucgr.J01342, Eucgr.F02963, Eucgr.G01024,
Eucgr.G02703, Eucgr.A00847, Eucgr.C02421, Eucgr.D00176, Eucgr.D01614, Eucgr.J01003, Eucgr.F00748, Eucgr.B00224, Eucgr.H03156, Eucgr.D00262, Eucgr.A02667, Eucgr.B02811, Eucgr.B03797, Eucgr.H03575, Eucgr.G03138, Eucgr.G00196, Eucgr.I00746, Eucgr.I01364, Eucgr.L00754, Eucgr.C01300, Eucgr.E03944, Eucgr.I02202, Eucgr.B03228, Eucgr.J00860, Eucgr.J00914,
Eucgr.A01658, Eucgr.A01270, Eucgr.H01524, Eucgr.A00408, Eucgr.L03397, Eucgr.A01259, Eucgr.I02709, Eucgr.F02096, Eucgr.C04066, Eucgr.I02009, Eucgr.H02811, Eucgr.B01216, Eucgr.G02432, Eucgr.E01280, Eucgr.E02420, Eucgr.K00923, Eucgr.F02119, Eucgr.A00653, Eucgr.K01356, Eucgr.C00159, Eucgr.F03002, Eucgr.K00809, Eucgr.K02916, Eucgr.H04885, Eucgr.I01475,
Eucgr.J00348, Eucgr.L02868, Eucgr.J00194, Eucgr.G02312, Eucgr.E02594, Eucgr.I01107, Eucgr.C00712, Eucgr.H03532, Eucgr.L03134, Eucgr.C00017, Eucgr.I01978, Eucgr.H02156, Eucgr.G00234, Eucgr.C01869, Eucgr.J03160, Eucgr.J00578, Eucgr.L00436, Eucgr.K00183, Eucgr.E04066, Eucgr.A01320, Eucgr.L02214, Eucgr.K03510, Eucgr.J01717, Eucgr.E00078, Eucgr.D00597,
Eucgr.F02531, Eucgr.G00545, Eucgr.C00588, Eucgr.F03414, Eucgr.J01120, Eucgr.H00655, Eucgr.J01895, Eucgr.F01000, Eucgr.H02516, Eucgr.E03141, Eucgr.B03603, Eucgr.E00024, Eucgr.A01105, Eucgr.I02604, Eucgr.L01338, Eucgr.F03449, Eucgr.C00163, Eucgr.J00666, Eucgr.J02386, Eucgr.F00974, Eucgr.G00420, Eucgr.I00126, Eucgr.F02181, Eucgr.F04119, Eucgr.B03483,
Eucgr.I02395, Eucgr.K00108, Eucgr.C01668, Eucgr.H00112, Eucgr.E03844, Eucgr.K03134, Eucgr.B02207, Eucgr.H03574, Eucgr.F00227, Eucgr.G00445, Eucgr.C00792, Eucgr.J00195

Regulon: Eucgr.K02297 targets
